Organism: Arabidopsis thaliana
Source: MapMan bin assignment (PLAZA 5.0)

Genes assigned to this bin (1):
- AUG7 (nuclear matrix protein)

MapMan bin: Cytoskeleton organisation > microtubular network > microtubule Tubulin heterodimer formation > Augmin gamma-Tubulin Ring Complex recruiting complex > component AUG7
Identifier: 20.1.2.2.7
Parent bin: Cytoskeleton organisation > microtubular network > microtubule Tubulin heterodimer formation > Augmin gamma-Tubulin Ring Complex recruiting complex
